Organism: Homo sapiens

Components:
- CFP (Properdin, UniProt P27918)
- CRTAC1 (Cartilage acidic protein 1, UniProt Q9NQ79)

hu.MAP: huMAP3_04528.1
Evidence: machine learning method evidence used in automatic assertion (ECO:0008004)

Complex: Predicted complex CFP-CRTAC1
Complex Portal accession: CPX-17196